5-phospho-alpha-D-ribose 1-diphosphate biosynthesis in Mola mola

Class: Metabolic intermediate biosynthesis. Proteins placed by automatic annotation (unreviewed entries).

Other members. Genes: ENSMMOG00000004450.1 (A0A3Q4AMU3)
